AGORA2 Weissella confusa LBAE C39 2: Galactose metabolism
Organism: Weissella confusa LBAE C39 2
6 reactions and 7 genes.

1. b-galactosidase (LACZ), EC 3.2.1.23
   H2O + Lactose => D-Galactose + D-glucose  (cytosol)
   Genes: g.24438.CDS.828 or g.24438.CDS.200
   MetaNetX MNXR93705

2. Galactokinase (GALK), EC 2.7.1.6
   ATP + D-Galactose => ADP + D-galactopyranose 1-phosphate + H+  (cytosol)
   Genes: g.24438.CDS.167
   MetaNetX MNXR32659

3. Galactose-1-Phosphate Uridylyltransferase (GALT), EC 2.7.7.10, 2.7.7.64
   D-galactopyranose 1-phosphate + H+ + UTP <=> Diphosphate + UDP-D-galactose(2-)  (cytosol)
   Genes: g.24438.CDS.37
   Rhea 14212; KEGG R00502; MetaNetX MNXR100014

4. UDPglucose 4-Epimerase (UDPG4E), EC 5.1.3.2
   UDPglucose <=> UDP-D-galactose(2-)  (cytosol)
   Genes: g.24438.CDS.425 or g.24438.CDS.2049
   KEGG R00291; MetaNetX MNXR105057

5. UDPglucose-Hexose-1-Phosphate Uridylyltransferase (UGLT), EC 2.7.7.12
   D-galactopyranose 1-phosphate + UDPglucose <=> D-Glucose 1-phosphate + UDP-D-galactose(2-)  (cytosol)
   KEGG R00955; MetaNetX MNXR105090

6. UTP-Glucose-1-Phosphate Uridylyltransferase (GALU), EC 2.7.7.9
   D-Glucose 1-phosphate + H+ + UTP <=> Diphosphate + UDPglucose  (cytosol)
   Genes: g.24438.CDS.205
   MetaNetX MNXR69105